Predicted complex ACACA-MID1IP1
Organism: Homo sapiens
Complex Portal accession: CPX-18670

Components:
- ACACA (Acetyl-CoA carboxylase 1, UniProt Q13085)
- MID1IP1 (Mid1-interacting protein 1, UniProt Q9NPA3)

hu.MAP: huMAP3_06359.1
Evidence: machine learning method evidence used in automatic assertion (ECO:0008004)